Organism: Rattus norvegicus (translated from human by orthology)

Regulation collected from pathway and interaction resources:
Marchf9 inhibits [this gene product] [SIGNOR; PMID 19457934]
Foxp3 regulates transcription of [this gene product] [HTRIdb; PMID 20554955]

Target: Cemip2
Identifier: A0A0G2JZA7